A KEGG organism pathway
Organism: Schaalia odontolytica (Prokaryotes > Bacteria > Actinomycetota > Schaalia)
The steps and any description are KEGG's general ones. This genome's genes are matched to them by orthology.

[Reactions]
* (3S,6R)-6-Isopropenyl-3-methyl-2-oxo-oxepanone => (5R)-6-Hydroxy-5-isopropenyl-2-methylhexanoate. (3S,6R)-6-Isopropenyl-3-methyl-2-oxo-oxepanone + H2O <=> (5R)-6-Hydroxy-5-isopropenyl-2-methylhexanoate (R06391, EC 3.1.1.83). Catalysed by epsilon-lactone hydrolase: FBF35_03265.
* (4R,7R)-4-Isopropenyl-7-methyl-2-oxo-oxepanone => (3R)-6-Hydroxy-3-isopropenyl-heptanoate. (4R,7R)-4-Isopropenyl-7-methyl-2-oxo-oxepanone + H2O <=> (3R)-6-Hydroxy-3-isopropenyl-heptanoate (R06390, EC 3.1.1.83). Catalysed by epsilon-lactone hydrolase: FBF35_03265.
* (3S,6S)-6-Isopropenyl-3-methyl-2-oxo-oxepanone => (5S)-6-Hydroxy-5-isopropenyl-2-methylhexanoate. (3S,6S)-6-Isopropenyl-3-methyl-2-oxo-oxepanone + H2O <=> (5S)-6-Hydroxy-5-isopropenyl-2-methylhexanoate (R06393, EC 3.1.1.83). Catalysed by epsilon-lactone hydrolase: FBF35_03265.
* (4S,7R)-4-Isopropenyl-7-methyl-2-oxo-oxepanone => (3S)-6-Hydroxy-3-isopropenyl-heptanoate. (4S,7R)-4-Isopropenyl-7-methyl-2-oxo-oxepanone + H2O <=> (3S)-6-Hydroxy-3-isopropenyl-heptanoate (R06392, EC 3.1.1.83). Catalysed by epsilon-lactone hydrolase: FBF35_03265.

This pathway is Limonene and pinene degradation - Schaalia odontolytica.
KEGG pathway soo00903
Class: Metabolism > Metabolism of terpenoids and polyketides
